Pentose phosphate pathway in Streptomyces yeochonensis CN732
Subsystem of EMBL GEMs Streptomyces yeochonensis CN732, a genome-scale metabolic model of Streptomyces yeochonensis CN732. It holds 12 reactions and 12 genes.
The model file names no subsystems; reactions are grouped by the subsystem or pathway that their identifiers have in BiGG, VMH, KEGG or MetaCyc, so a group may be only a fragment of its pathway.

1. Glucose 6-phosphate dehydrogenase (G6PDH2r), EC 1.1.1.49
   D-Glucose 6-phosphate + NADP+ <=> 6-phospho-D-glucono-1,5-lactone + H+ + NADPH  (cytosol)
   Genes: WP_051950567.1

2. 6-phosphogluconolactonase (PGL), EC 3.1.1.31
   6-phospho-D-glucono-1,5-lactone + H2O => 6-Phospho-D-gluconate + H+  (cytosol)
   Genes: WP_037905965.1 or WP_037914807.1

3. 6-phosphogluconate dehydratase (EDD), EC 4.2.1.12
   6-Phospho-D-gluconate => 2-Dehydro-3-deoxy-D-gluconate 6-phosphate + H2O  (cytosol)

4. 2-dehydro-3-deoxy-phosphogluconate aldolase (EDA), EC 4.1.2.55
   2-Dehydro-3-deoxy-D-gluconate 6-phosphate => Glyceraldehyde 3-phosphate + Pyruvate  (cytosol)
   Genes: WP_037908467.1 or WP_078900994.1

5. Transaldolase (TALA), EC 2.2.1.2
   Glyceraldehyde 3-phosphate + Sedoheptulose 7-phosphate <=> D-Erythrose 4-phosphate + D-Fructose 6-phosphate  (cytosol)
   Genes: WP_037905961.1

6. Sedoheptulose 1,7-bisphosphate D-glyceraldehyde-3-phosphate-lyase (FBA3), EC 4.1.2.13
   Sedoheptulose 1,7-bisphosphate <=> Dihydroxyacetone phosphate + D-Erythrose 4-phosphate  (cytosol)
   Genes: WP_037912823.1

7. Transketolase (TKT2), EC 2.2.1.1
   D-Erythrose 4-phosphate + D-Xylulose 5-phosphate <=> D-Fructose 6-phosphate + Glyceraldehyde 3-phosphate  (cytosol)
   Genes: WP_037905959.1

8. Transketolase (TKT1), EC 2.2.1.1
   Alpha-D-Ribose 5-phosphate + D-Xylulose 5-phosphate <=> Glyceraldehyde 3-phosphate + Sedoheptulose 7-phosphate  (cytosol)
   Genes: WP_037905959.1

9. Phosphofructokinase (s7p) (PFK_3), EC 2.7.1.11
   ATP + Sedoheptulose 7-phosphate => ADP + H+ + Sedoheptulose 1,7-bisphosphate  (cytosol)

10. Phosphogluconate dehydrogenase (GND), EC 1.1.1.44
   6-Phospho-D-gluconate + NADP+ => CO2 + NADPH + D-Ribulose 5-phosphate  (cytosol)
   Genes: WP_037909183.1 or WP_037911430.1

11. Ribulose 5-phosphate 3-epimerase (RPE), EC 5.1.3.1
   D-Ribulose 5-phosphate <=> D-Xylulose 5-phosphate  (cytosol)
   Genes: WP_037914581.1

12. Ribose-5-phosphate isomerase (RPI), EC 5.3.1.6
   Alpha-D-Ribose 5-phosphate <=> D-Ribulose 5-phosphate  (cytosol)
   Genes: WP_037906861.1